XMP biosynthesis via salvage pathway in Holdemanella biformis DSM 3989

Class: Purine metabolism. Proteins placed by automatic annotation (unreviewed entries).

Sub-pathway: XMP from xanthine
Step 1 of 1: xanthine phosphoribosyltransferase (EC 2.4.2.22). Genes: xpt (EUBIFOR_01674, B7CBU9)
  XMP + diphosphate = xanthine + 5-phospho-alpha-D-ribose 1-diphosphate [RHEA:10800]
